Pathway: Integrated stress response (ISR) signaling pathway - Bordetella pertussis 137
KEGG pathway bpeu04156
Organism: Bordetella pertussis 137 (Prokaryotes > Bacteria > Betaproteobacteria > Bordetella)
Projected from a reference pathway through KEGG orthologs, so not all of it need apply to this organism.
Class: Cellular Processes > Cell growth and death

## Genes
* htpG (Q425_780): heat shock protein 90 [K04079]
* Q425_20510: tRNA-Met [K14230]
* Q425_27150: tRNA-Met [K14230]
* Q425_28660: tRNA-Met [K14230]
* Q425_5910: tRNA-Met [K14230]
* dnaK (Q425_21250): molecular chaperone DnaK [K04043]
* groEL (Q425_6070): molecular chaperone GroEL [K04077; EC 5.6.1.7]
* Q425_23480: hypothetical protein [K07232; EC 4.3.2.7]
* Q425_32300: hypothetical protein [K07232; EC 4.3.2.7]
